Organism: Bauldia litoralis. Proteins placed by automatic annotation (unreviewed entries).

Sub-pathway: 2,5-dioxopentanoate from D-glucarate
Step 2 of 2: 5-dehydro-4-deoxyglucarate dehydratase (EC 4.2.1.41). Genes: SAMN02982931_04364 (A0A1G6EDL2)
  5-dehydro-4-deoxy-D-glucarate + H(+) = 2,5-dioxopentanoate + CO2 + H2O [RHEA:24608]

Pathway: D-glucarate degradation (carbohydrate acid metabolism) in Bauldia litoralis.
